A KEGG organism pathway
Organism: Nostoc carneum (Prokaryotes > Bacteria > Cyanobacteriota > Nostoc)
The steps and any description are KEGG's general ones. This genome's genes are matched to them by orthology.
Only part of this genome's gene assignments is listed here.

Genes:
NIES2107_16800: serine O-acetyltransferase [K00640; EC 2.3.1.30]

The pathway described above: Exopolysaccharide biosynthesis - Nostoc carneum
KEGG pathway ncw00543
Class: Metabolism > Glycan biosynthesis and metabolism

Extracellular polysaccharides or exopolysaccharides (EPS) are diverse macromolecules synthesized by microorganisms and secreted into the surrounding environment. Major parts of biofilms for bacterial communities are formed by exopolysaccharides, such as colonic acid, alginate, Psl polysaccharide, poly-N-acetyl-glucosamine and vibrio polysaccharide. Other examples of EPSs include amylovoran and stewartan in plant-pathogenic bacteria, as well as industrially used xanthan.
